# Fatty acid biosynthesis - Coregonus clupeaformis (lake whitefish)
KEGG pathway cclu00061
Organism: Coregonus clupeaformis (lake whitefish) (Eukaryotes > Animals > Fishes > other Teleostei)
Projected from a reference pathway through KEGG orthologs, so not all of it need apply to this organism.
Class: Metabolism > Lipid metabolism

Fatty acid biosynthesis, elongation (module M00083, complete in this genome):
1. Acetyl-[acyl-carrier protein] + Malonyl-[acyl-carrier protein] => Acetoacetyl-[acp]. Acetyl-[acyl-carrier protein] + Malonyl-[acyl-carrier protein] <=> Acetoacetyl-[acp] + CO2 + Acyl-carrier protein (R04355, EC 2.3.1.179, 2.3.1.85). Catalysed by fatty acid synthase, animal type: fasn (121547561), 121577692; 3-oxoacyl-[acyl-carrier-protein] synthase II: 121572898, 121585615.
2. Acetoacetyl-[acp] <=> (3R)-3-Hydroxybutanoyl-[acyl-carrier protein]. (3R)-3-Hydroxybutanoyl-[acyl-carrier protein] + NADP+ <=> Acetoacetyl-[acp] + NADPH + H+ (R04533, EC 2.3.1.85, 1.1.1.-). Catalysed by fatty acid synthase, animal type: fasn, 121577692; carbonyl reductase 4 / 3-oxoacyl-[acyl-carrier protein] reductase beta subunit: cbr4 (121532670), 121540172.
3. (3R)-3-Hydroxybutanoyl-[acyl-carrier protein] <=> But-2-enoyl-[acyl-carrier protein]. (3R)-3-Hydroxybutanoyl-[acyl-carrier protein] <=> But-2-enoyl-[acyl-carrier protein] + H2O (R04428, EC 2.3.1.85, 4.2.1.-). Catalysed by fatty acid synthase, animal type: fasn, 121577692; 3-hydroxyacyl-thioester dehydratase, animal type: 121577864.
4. But-2-enoyl-[acyl-carrier protein] <=> Butyryl-[acp]. Butyryl-[acp] + NADP+ <=> But-2-enoyl-[acyl-carrier protein] + NADPH + H+ (R04430, EC 2.3.1.85, 1.3.1.-). Catalysed by fatty acid synthase, animal type: fasn, 121577692; mitochondrial enoyl-[acyl-carrier protein] reductase / trans-2-enoyl-CoA reductase: 121549160, 121561840, 121562368.
5. Butyryl-[acp] + Malonyl-[acyl-carrier protein] => 3-Oxohexanoyl-[acp]. Butyryl-[acp] + Malonyl-[acyl-carrier protein] <=> 3-Oxohexanoyl-[acp] + CO2 + Acyl-carrier protein (R04952, EC 2.3.1.179, 2.3.1.85). Catalysed by fatty acid synthase, animal type: fasn, 121577692; 3-oxoacyl-[acyl-carrier-protein] synthase II: 121572898, 121585615.
6. 3-Oxohexanoyl-[acp] <=> (3R)-3-Hydroxyhexanoyl-[acyl-carrier protein]. (3R)-3-Hydroxyhexanoyl-[acyl-carrier protein] + NADP+ <=> 3-Oxohexanoyl-[acp] + NADPH + H+ (R04953, EC 2.3.1.85, 1.1.1.-). Catalysed by fatty acid synthase, animal type: fasn, 121577692; carbonyl reductase 4 / 3-oxoacyl-[acyl-carrier protein] reductase beta subunit: cbr4, 121540172.
7. (3R)-3-Hydroxyhexanoyl-[acyl-carrier protein] <=> trans-Hex-2-enoyl-[acp]. (3R)-3-Hydroxyhexanoyl-[acyl-carrier protein] <=> trans-Hex-2-enoyl-[acp] + H2O (R04954, EC 2.3.1.85, 4.2.1.-). Catalysed by fatty acid synthase, animal type: fasn, 121577692; 3-hydroxyacyl-thioester dehydratase, animal type: 121577864.
8. trans-Hex-2-enoyl-[acp] <=> Hexanoyl-[acp]. Hexanoyl-[acp] + NADP+ <=> trans-Hex-2-enoyl-[acp] + NADPH + H+ (R04956, EC 2.3.1.85, 1.3.1.-). Catalysed by fatty acid synthase, animal type: fasn, 121577692; mitochondrial enoyl-[acyl-carrier protein] reductase / trans-2-enoyl-CoA reductase: 121549160, 121561840, 121562368.
9. Hexanoyl-[acp] + Malonyl-[acyl-carrier protein] => 3-Oxooctanoyl-[acp]. Hexanoyl-[acp] + Malonyl-[acyl-carrier protein] <=> 3-Oxooctanoyl-[acp] + CO2 + Acyl-carrier protein (R04957, EC 2.3.1.179, 2.3.1.85). Catalysed by fatty acid synthase, animal type: fasn, 121577692; 3-oxoacyl-[acyl-carrier-protein] synthase II: 121572898, 121585615.
10. 3-Oxooctanoyl-[acp] <=> (3R)-3-Hydroxyoctanoyl-[acyl-carrier protein]. (3R)-3-Hydroxyoctanoyl-[acyl-carrier protein] + NADP+ <=> 3-Oxooctanoyl-[acp] + NADPH + H+ (R04536, EC 2.3.1.85, 1.1.1.-). Catalysed by fatty acid synthase, animal type: fasn, 121577692; carbonyl reductase 4 / 3-oxoacyl-[acyl-carrier protein] reductase beta subunit: cbr4, 121540172.
11. (3R)-3-Hydroxyoctanoyl-[acyl-carrier protein] <=> trans-Oct-2-enoyl-[acp]. (3R)-3-Hydroxyoctanoyl-[acyl-carrier protein] <=> trans-Oct-2-enoyl-[acp] + H2O (R04537, EC 2.3.1.85, 4.2.1.-). Catalysed by fatty acid synthase, animal type: fasn, 121577692; 3-hydroxyacyl-thioester dehydratase, animal type: 121577864.
12. trans-Oct-2-enoyl-[acp] <=> Octanoyl-[acp]. Octanoyl-[acp] + NADP+ <=> trans-Oct-2-enoyl-[acp] + NADPH + H+ (R04959, EC 2.3.1.85, 1.3.1.-). Catalysed by fatty acid synthase, animal type: fasn, 121577692; mitochondrial enoyl-[acyl-carrier protein] reductase / trans-2-enoyl-CoA reductase: 121549160, 121561840, 121562368.
13. Octanoyl-[acp] + Malonyl-[acyl-carrier protein] => 3-Oxodecanoyl-[acp]. Octanoyl-[acp] + Malonyl-[acyl-carrier protein] <=> 3-Oxodecanoyl-[acp] + CO2 + Acyl-carrier protein (R04960, EC 2.3.1.179, 2.3.1.85). Catalysed by fatty acid synthase, animal type: fasn, 121577692; 3-oxoacyl-[acyl-carrier-protein] synthase II: 121572898, 121585615.
14. 3-Oxodecanoyl-[acp] <=> (3R)-3-Hydroxydecanoyl-[acyl-carrier protein]. (3R)-3-Hydroxydecanoyl-[acyl-carrier protein] + NADP+ <=> 3-Oxodecanoyl-[acp] + NADPH (R04534, EC 2.3.1.85, 1.1.1.-). Catalysed by fatty acid synthase, animal type: fasn, 121577692; carbonyl reductase 4 / 3-oxoacyl-[acyl-carrier protein] reductase beta subunit: cbr4, 121540172.
15. (3R)-3-Hydroxydecanoyl-[acyl-carrier protein] <=> trans-Dec-2-enoyl-[acp]. (3R)-3-Hydroxydecanoyl-[acyl-carrier protein] <=> trans-Dec-2-enoyl-[acp] + H2O (R04535, EC 2.3.1.85, 4.2.1.-). Catalysed by fatty acid synthase, animal type: fasn, 121577692; 3-hydroxyacyl-thioester dehydratase, animal type: 121577864.
16. trans-Dec-2-enoyl-[acp] <=> Decanoyl-[acp]. Decanoyl-[acp] + NADP+ <=> trans-Dec-2-enoyl-[acp] + NADPH + H+ (R04962, EC 2.3.1.85, 1.3.1.-). Catalysed by fatty acid synthase, animal type: fasn, 121577692; mitochondrial enoyl-[acyl-carrier protein] reductase / trans-2-enoyl-CoA reductase: 121549160, 121561840, 121562368.
17. Decanoyl-[acp] + Malonyl-[acyl-carrier protein] => 3-Oxododecanoyl-[acp]. Decanoyl-[acp] + Malonyl-[acyl-carrier protein] <=> 3-Oxododecanoyl-[acp] + CO2 + Acyl-carrier protein (R04963, EC 2.3.1.179, 2.3.1.85). Catalysed by fatty acid synthase, animal type: fasn, 121577692; 3-oxoacyl-[acyl-carrier-protein] synthase II: 121572898, 121585615.
18. 3-Oxododecanoyl-[acp] <=> (3R)-3-Hydroxydodecanoyl-[acyl-carrier protein]. (3R)-3-Hydroxydodecanoyl-[acyl-carrier protein] + NADP+ <=> 3-Oxododecanoyl-[acp] + NADPH + H+ (R04964, EC 2.3.1.85, 1.1.1.-). Catalysed by fatty acid synthase, animal type: fasn, 121577692; carbonyl reductase 4 / 3-oxoacyl-[acyl-carrier protein] reductase beta subunit: cbr4, 121540172.
19. (3R)-3-Hydroxydodecanoyl-[acyl-carrier protein] <=> trans-Dodec-2-enoyl-[acp]. (3R)-3-Hydroxydodecanoyl-[acyl-carrier protein] <=> trans-Dodec-2-enoyl-[acp] + H2O (R04965, EC 2.3.1.85, 4.2.1.-). Catalysed by fatty acid synthase, animal type: fasn, 121577692; 3-hydroxyacyl-thioester dehydratase, animal type: 121577864.
20. trans-Dodec-2-enoyl-[acp] <=> Dodecanoyl-[acyl-carrier protein]. Dodecanoyl-[acyl-carrier protein] + NADP+ <=> trans-Dodec-2-enoyl-[acp] + NADPH + H+ (R04725, EC 2.3.1.85, 1.3.1.-). Catalysed by fatty acid synthase, animal type: fasn, 121577692; mitochondrial enoyl-[acyl-carrier protein] reductase / trans-2-enoyl-CoA reductase: 121549160, 121561840, 121562368.
21. Dodecanoyl-[acyl-carrier protein] + Malonyl-[acyl-carrier protein] => 3-Oxotetradecanoyl-[acp]. Dodecanoyl-[acyl-carrier protein] + Malonyl-[acyl-carrier protein] <=> 3-Oxotetradecanoyl-[acp] + CO2 + Acyl-carrier protein (R04726, EC 2.3.1.179, 2.3.1.85). Catalysed by fatty acid synthase, animal type: fasn, 121577692; 3-oxoacyl-[acyl-carrier-protein] synthase II: 121572898, 121585615.
22. 3-Oxotetradecanoyl-[acp] <=> (3R)-3-Hydroxytetradecanoyl-[acyl-carrier protein]. (3R)-3-Hydroxytetradecanoyl-[acyl-carrier protein] + NADP+ <=> 3-Oxotetradecanoyl-[acp] + NADPH + H+ (R04566, EC 2.3.1.85, 1.1.1.-). Catalysed by fatty acid synthase, animal type: fasn, 121577692; carbonyl reductase 4 / 3-oxoacyl-[acyl-carrier protein] reductase beta subunit: cbr4, 121540172.
23. (3R)-3-Hydroxytetradecanoyl-[acyl-carrier protein] <=> trans-Tetradec-2-enoyl-[acp]. (3R)-3-Hydroxytetradecanoyl-[acyl-carrier protein] <=> trans-Tetradec-2-enoyl-[acp] + H2O (R04568, EC 2.3.1.85, 4.2.1.-). Catalysed by fatty acid synthase, animal type: fasn, 121577692; 3-hydroxyacyl-thioester dehydratase, animal type: 121577864.
24. trans-Tetradec-2-enoyl-[acp] <=> Tetradecanoyl-[acp]. Tetradecanoyl-[acp] + NADP+ <=> trans-Tetradec-2-enoyl-[acp] + NADPH + H+ (R04967, EC 2.3.1.85, 1.3.1.-). Catalysed by fatty acid synthase, animal type: fasn, 121577692; mitochondrial enoyl-[acyl-carrier protein] reductase / trans-2-enoyl-CoA reductase: 121549160, 121561840, 121562368.
25. Tetradecanoyl-[acp] + Malonyl-[acyl-carrier protein] => 3-Oxohexadecanoyl-[acp]. Tetradecanoyl-[acp] + Malonyl-[acyl-carrier protein] <=> 3-Oxohexadecanoyl-[acp] + CO2 + Acyl-carrier protein (R04968, EC 2.3.1.179, 2.3.1.85). Catalysed by fatty acid synthase, animal type: fasn, 121577692; 3-oxoacyl-[acyl-carrier-protein] synthase II: 121572898, 121585615.
26. 3-Oxohexadecanoyl-[acp] <=> (3R)-3-Hydroxypalmitoyl-[acyl-carrier protein]. (3R)-3-Hydroxypalmitoyl-[acyl-carrier protein] + NADP+ <=> 3-Oxohexadecanoyl-[acp] + NADPH + H+ (R04543, EC 2.3.1.85, 1.1.1.-). Catalysed by fatty acid synthase, animal type: fasn, 121577692; carbonyl reductase 4 / 3-oxoacyl-[acyl-carrier protein] reductase beta subunit: cbr4, 121540172.
27. (3R)-3-Hydroxypalmitoyl-[acyl-carrier protein] <=> trans-Hexadec-2-enoyl-[acp]. (3R)-3-Hydroxypalmitoyl-[acyl-carrier protein] <=> trans-Hexadec-2-enoyl-[acp] + H2O (R04544, EC 2.3.1.85, 4.2.1.-). Catalysed by fatty acid synthase, animal type: fasn, 121577692; 3-hydroxyacyl-thioester dehydratase, animal type: 121577864.
28. trans-Hexadec-2-enoyl-[acp] <=> Hexadecanoyl-[acp]. Hexadecanoyl-[acp] + NADP+ <=> trans-Hexadec-2-enoyl-[acp] + NADPH + H+ (R04970, EC 2.3.1.85, 1.3.1.-). Catalysed by fatty acid synthase, animal type: fasn, 121577692; mitochondrial enoyl-[acyl-carrier protein] reductase / trans-2-enoyl-CoA reductase: 121549160, 121561840, 121562368.

Fatty acid biosynthesis, initiation (module M00082, complete in this genome):
1. Acetyl-CoA <=> Malonyl-CoA. ATP + Acetyl-CoA + HCO3- <=> ADP + Orthophosphate + Malonyl-CoA (R00742, EC 6.4.1.2). Catalysed by acetyl-CoA carboxylase / biotin carboxylase 2: 121550183, 121584521; acetyl-CoA carboxylase / biotin carboxylase 1: acaca (121573763), 121579901.
2. Malonyl-CoA => Malonyl-[acyl-carrier protein]. Malonyl-CoA + Acyl-carrier protein <=> CoA + Malonyl-[acyl-carrier protein] (R01626, EC 2.3.1.39, 2.3.1.85). Catalysed by [acyl-carrier-protein] S-malonyltransferase: 121543442, 121549332; fatty acid synthase, animal type: fasn, 121577692.
3. From the substrate of step 1: Acetyl-CoA => Acetyl-[acyl-carrier protein]. Acetyl-CoA + Acyl-carrier protein <=> CoA + Acetyl-[acyl-carrier protein] (R01624, EC 2.3.1.85). Catalysed by fatty acid synthase, animal type: fasn, 121577692.
4. Acetyl-[acyl-carrier protein] + Malonyl-[acyl-carrier protein] => Acetoacetyl-[acp]. Reaction R04355 (fasn, 121577692, 121572898, 121585615), as in step 1 of module M00083.

Further reactions:
* Hexadecanoic acid => Palmitoyl-CoA. ATP + Hexadecanoic acid + CoA <=> AMP + Palmitoyl-CoA + Diphosphate (R01280, EC 6.2.1.3). Catalysed by long-chain-fatty-acid---CoA ligase: 121530875, 121535156, 121539508, acsl1a (121561953), acsl5 (121563859), 121566888, 121567712, 121573660, 121574012, 121579228, 121579993, 121580864, 121584824, 121586788; long-chain-fatty-acid---CoA ligase: acsbg2 (121533462), 121540294, 121550190, 121550710, 121584659, 121584660.
* Acyl-[acyl-carrier protein] + Malonyl-[acyl-carrier protein] => 3-Oxoacyl-[acyl-carrier protein]. Acyl-[acyl-carrier protein] + Malonyl-[acyl-carrier protein] <=> 3-Oxoacyl-[acyl-carrier protein] + CO2 + Acyl-carrier protein (R02768, EC 2.3.1.179). Catalysed by 3-oxoacyl-[acyl-carrier-protein] synthase II: 121572898, 121585615.
* 3-Oxoacyl-[acyl-carrier protein] <=> (3R)-3-Hydroxyacyl-[acyl-carrier protein]. (3R)-3-Hydroxyacyl-[acyl-carrier protein] + NADP+ <=> 3-Oxoacyl-[acyl-carrier protein] + NADPH + H+ (R02767, EC 1.1.1.-). Catalysed by carbonyl reductase 4 / 3-oxoacyl-[acyl-carrier protein] reductase beta subunit: cbr4, 121540172.
* (3R)-3-Hydroxyacyl-[acyl-carrier protein] <=> trans-2,3-Dehydroacyl-[acyl-carrier protein]. (3R)-3-Hydroxyacyl-[acyl-carrier protein] <=> trans-2,3-Dehydroacyl-[acyl-carrier protein] + H2O (R10208, EC 4.2.1.-). Catalysed by 3-hydroxyacyl-thioester dehydratase, animal type: 121577864.
* trans-2,3-Dehydroacyl-[acyl-carrier protein] <=> Acyl-[acyl-carrier protein]. Acyl-[acyl-carrier protein] + NADP+ <=> trans-2,3-Dehydroacyl-[acyl-carrier protein] + NADPH + H+ (R01404, EC 1.3.1.-). Catalysed by fatty acid synthase, animal type: fasn, 121577692; mitochondrial enoyl-[acyl-carrier protein] reductase / trans-2-enoyl-CoA reductase: 121549160, 121561840, 121562368.
* Hexadecanoyl-[acp] + Malonyl-[acyl-carrier protein] => 3-Oxostearoyl-[acp]. Hexadecanoyl-[acp] + Malonyl-[acyl-carrier protein] <=> 3-Oxostearoyl-[acp] + Acyl-carrier protein + CO2 (R07762, EC 2.3.1.179). Catalysed by 3-oxoacyl-[acyl-carrier-protein] synthase II: 121572898, 121585615.
* Octanoyl-[acp] => Octanoic acid. Octanoyl-[acp] + H2O <=> Acyl-carrier protein + Octanoic acid (R08157, EC 3.1.2.21). Catalysed by medium-chain acyl-[acyl-carrier-protein] hydrolase: olah (121586277).
* Decanoyl-[acp] => Decanoic acid. Decanoyl-[acp] + H2O <=> Acyl-carrier protein + Decanoic acid (R08158, EC 3.1.2.21). Catalysed by medium-chain acyl-[acyl-carrier-protein] hydrolase: olah.
* Dodecanoyl-[acyl-carrier protein] => Dodecanoic acid. Dodecanoyl-[acyl-carrier protein] + H2O <=> Acyl-carrier protein + Dodecanoic acid (R04014, EC 3.1.2.21). Catalysed by medium-chain acyl-[acyl-carrier-protein] hydrolase: olah.
* Tetradecanoyl-[acp] => Tetradecanoic acid. Tetradecanoyl-[acp] + H2O <=> Acyl-carrier protein + Tetradecanoic acid (R08159, EC 3.1.2.14). Catalysed by fatty acid synthase, animal type: fasn, 121577692.
* Hexadecanoyl-[acp] => Hexadecanoic acid. Hexadecanoyl-[acp] + H2O <=> Acyl-carrier protein + Hexadecanoic acid (R01706, EC 2.3.1.85). Catalysed by fatty acid synthase, animal type: fasn, 121577692.
* Malonyl-CoA + Acetyl-CoA => Long-chain fatty acid. Acetyl-CoA + n Malonyl-CoA + 2n NADPH + 2n H+ <=> Long-chain fatty acid + n CO2 + 2n NADP+ + (n+1) CoA + n H2O (R05188, EC 2.3.1.85). Catalysed by fatty acid synthase, animal type: fasn, 121577692.
* Long-chain fatty acid => Long-chain acyl-CoA. ATP + Long-chain fatty acid + CoA <=> AMP + Diphosphate + Long-chain acyl-CoA (R00390, EC 6.2.1.3). Catalysed by long-chain-fatty-acid---CoA ligase: 121530875, 121535156, 121539508, acsl1a, acsl5, 121566888, 121567712, 121573660, 121574012, 121579228, 121579993, 121580864, 121584824, 121586788; long-chain-fatty-acid---CoA ligase: acsbg2, 121540294, 121550190, 121550710, 121584659, 121584660.
* Malonate => Malonyl-CoA. ATP + Malonate + CoA <=> AMP + Diphosphate + Malonyl-CoA (R12300, EC 6.2.1.76, 6.2.1.-). Catalysed by malonyl-CoA/methylmalonyl-CoA synthetase: acsf3 (121559458).
* Long-chain acyl-[acyl-carrier protein] => Long-chain fatty acid. Long-chain acyl-[acyl-carrier protein] + H2O <=> Acyl-carrier protein + Long-chain fatty acid (R12329, EC 3.1.2.21). Catalysed by medium-chain acyl-[acyl-carrier-protein] hydrolase: olah.

Other genes on the map:
* hsd17b8 (121571584): estradiol 17-beta-dehydrogenase 8 [K13370; EC 1.1.1.62, 1.1.1.239]

Compounds on the reference map, across all species:
Acetyl-CoA; Malonyl-CoA; Palmitoyl-CoA; Acyl-[acyl-carrier protein]; Acyl-carrier protein; Hexadecanoic acid; Malonate; Long-chain fatty acid; 3-Oxoacyl-[acyl-carrier protein]; trans-2,3-Dehydroacyl-[acyl-carrier protein]; (9Z)-Octadecenoic acid; Oleoyl-[acyl-carrier protein]; Malonyl-[acyl-carrier protein]; (3R)-3-Hydroxyacyl-[acyl-carrier protein]; Octadecanoic acid; Decanoic acid; Dodecanoic acid; Long-chain acyl-CoA; Acetyl-[acyl-carrier protein]; Octadecanoyl-[acyl-carrier protein]; cis-Dec-3-enoyl-[acp]; But-2-enoyl-[acyl-carrier protein]; (3R)-3-Hydroxybutanoyl-[acyl-carrier protein]; (3R)-3-Hydroxydecanoyl-[acyl-carrier protein]; (3R)-3-Hydroxyoctanoyl-[acyl-carrier protein]; (3R)-3-Hydroxypalmitoyl-[acyl-carrier protein]; (3R)-3-Hydroxytetradecanoyl-[acyl-carrier protein]; Dodecanoyl-[acyl-carrier protein]; Acetoacetyl-[acp]; Butyryl-[acp]; 3-Oxohexanoyl-[acp]; (3R)-3-Hydroxyhexanoyl-[acyl-carrier protein]; trans-Hex-2-enoyl-[acp]; Hexanoyl-[acp]; 3-Oxooctanoyl-[acp]; trans-Oct-2-enoyl-[acp]; Octanoyl-[acp]; 3-Oxodecanoyl-[acp]; trans-Dec-2-enoyl-[acp]; Decanoyl-[acp]; 3-Oxododecanoyl-[acp]; (3R)-3-Hydroxydodecanoyl-[acyl-carrier protein]; trans-Dodec-2-enoyl-[acp]; 3-Oxotetradecanoyl-[acp]; trans-Tetradec-2-enoyl-[acp]; Tetradecanoyl-[acp]; 3-Oxohexadecanoyl-[acp]; trans-Hexadec-2-enoyl-[acp]; Hexadecanoyl-[acp]; Octanoic acid; Tetradecanoic acid; (9Z)-Hexadecenoic acid; 3-Oxostearoyl-[acp]; (3R)-3-Hydroxyoctadecanoyl-[acyl-carrier protein]; (2E)-Octadecenoyl-[acp]; Hexadecenoyl-[acyl-carrier protein]; Long-chain acyl-[acyl-carrier protein]; n-7 Unsaturated acyl-[acyl-carrier protein]

Modules complete in this genome:
* beta-Oxidation, acyl-CoA synthesis (M00086)
* Fatty acid biosynthesis, initiation (M00082)
* Fatty acid biosynthesis, elongation (M00083)
* Fatty acid biosynthesis in mitochondria, animals (M00873)

Related pathways:
* Citrate cycle (TCA cycle); Fatty acid elongation; Fatty acid degradation; beta-Alanine metabolism; Glycerolipid metabolism; Glycerophospholipid metabolism; Pyruvate metabolism; Lipoic acid metabolism
